Urea cycle in Aliivibrio salmonicida LFI1238
Subsystem of AGORA2 Aliivibrio salmonicida LFI1238, a genome-scale metabolic model of Aliivibrio salmonicida LFI1238, version 2.01. It holds 6 reactions and 7 genes.

1. N-acetylglutamate synthase (ACGS), EC 2.3.1.1
   Acetyl-CoA + L-glutamate -> N-acetyl-L-glutamate(2-) + CoA + H+  (cytosol)
   Genes: Aliivibrio_salmonicida_LFI1238__.RAST.CDS.725 or Aliivibrio_salmonicida_LFI1238__.RAST.CDS.4470 or Aliivibrio_salmonicida_LFI1238__.RAST.CDS.2871
   MetaNetX MNXR30582

2. Acetylornithine deacetylase, reversible (ACODAr), EC 3.5.1.14, 3.5.1.16
   N(2)-acetyl-L-ornithine + H2O <-> Acetate + Ornithine  (cytosol)
   Genes: Aliivibrio_salmonicida_LFI1238__.RAST.CDS.2917
   MetaNetX MNXR30607

3. ornithine carbamoyltransferase (OCBT), EC 2.1.3.3
   Carbamoyl phosphate + Ornithine <-> L-citrulline + H+ + phosphate  (cytosol)
   Genes: Aliivibrio_salmonicida_LFI1238__.RAST.CDS.555
   MetaNetX MNXR51003

4. Ornithine Decarboxylase (ORNDC), EC 4.1.1.17
   H+ + Ornithine -> CO2 + Putrescine  (cytosol)
   Genes: Aliivibrio_salmonicida_LFI1238__.RAST.CDS.4393
   Rhea 22967; KEGG R00670; MetaNetX MNXR102209

5. N-acetyl-g-glutamyl-phosphate reductase (AGPR), EC 1.2.1.38
   2-acetamido-5-oxopentanoate + NADP+ + phosphate <-> N-acetyl-L-gamma-glutamyl phosphate(3-) + H+ + NADPH  (cytosol)
   Genes: Aliivibrio_salmonicida_LFI1238__.RAST.CDS.2918
   MetaNetX MNXR571

6. L-Glutamate 5-Semialdehyde Dehydratase (Spontaneous) (G5SADs)
   L-Glutamate 5-semialdehyde -> 1-Pyrroline-5-carboxylate + H2O + H+  (cytosol)
   Rhea 28237; KEGG R03314; MetaNetX MNXR99897